Pathway: Glycine, serine and threonine metabolism - Mus caroli (Ryukyu mouse)
KEGG pathway mcal00260
Organism: Mus caroli (Ryukyu mouse) (Eukaryotes > Animals > Mammals > Rodents)
Genes are placed on KEGG's reference pathway by orthology. The organism may not use every step.
Class: Metabolism > Amino acid metabolism

Serine is derived from 3-phospho-D-glycerate, an intermediate of glycolysis, and glycine is derived from serine. Threonine is an essential amino acid, which animals cannot synthesize. In bacteria and plants, threonine is derived from aspartate.

## Serine biosynthesis, glycerate-3P => serine (module M00020, complete in this genome)
(1) 3-Phospho-D-glycerate <=> 3-Phosphonooxypyruvate. 3-Phospho-D-glycerate + NAD+ <=> 3-Phosphonooxypyruvate + NADH + H+ (R01513, EC 1.1.1.95). Catalysed by D-3-phosphoglycerate dehydrogenase / 2-oxoglutarate reductase: Phgdh (110291887).
(2) 3-Phosphonooxypyruvate <=> O-Phospho-L-serine. O-Phospho-L-serine + 2-Oxoglutarate <=> 3-Phosphonooxypyruvate + L-Glutamate (R04173, EC 2.6.1.52). Catalysed by phosphoserine aminotransferase: Psat1 (110285401).
(3) O-Phospho-L-serine => L-Serine. O-Phospho-L-serine + H2O <=> L-Serine + Orthophosphate (R00582, EC 3.1.3.3). Catalysed by phosphoserine phosphatase: Psph (110294684).

## Betaine biosynthesis, choline => betaine (module M00555, complete in this genome)
(1) Choline => Betaine aldehyde. Choline + Acceptor <=> Betaine aldehyde + Reduced acceptor (R01025, EC 1.1.99.1). Catalysed by choline dehydrogenase: Chdh (110309494).
(2) Betaine aldehyde => Betaine. Betaine aldehyde + NAD+ + H2O <=> Betaine + NADH + 2 H+ (R02565, EC 1.2.1.8). Catalysed by aldehyde dehydrogenase family 7 member A1: Aldh7a1 (110285158). Alternatively: Betaine aldehyde + NADP+ + H2O <=> Betaine + NADPH + 2 H+ (R02566, EC 1.2.1.8). Catalysed by aldehyde dehydrogenase family 7 member A1: Aldh7a1.

## Glycine cleavage system (module M00621, complete in this genome)
(1) Glycine + Lipoylprotein <=> [Protein]-S8-aminomethyldihydrolipoyllysine + CO2 (R03425, EC 1.4.4.2). Catalysed by glycine cleavage system P protein (glycine dehydrogenase): Gldc (110285360).
(2) [Protein]-S8-aminomethyldihydrolipoyllysine + Tetrahydrofolate <=> Dihydrolipoylprotein + 5,10-Methylenetetrahydrofolate + Ammonia (R04125, EC 2.1.2.10). Catalysed by glycine cleavage system T protein (aminomethyltransferase): Amt (110301293).
(3) Dihydrolipoylprotein => Lipoylprotein. Dihydrolipoylprotein + NAD+ <=> Lipoylprotein + NADH + H+ (R03815, EC 1.8.1.4). Catalysed by dihydrolipoyl dehydrogenase: Dld (110306906).
(4) From the substrate of step 2: Glycine + Tetrahydrofolate => Ammonia + 5,10-Methylenetetrahydrofolate. Glycine + Tetrahydrofolate + NAD+ <=> 5,10-Methylenetetrahydrofolate + Ammonia + CO2 + NADH + H+ (R01221, EC 1.4.1.27). Catalysed by glycine cleavage system P protein (glycine dehydrogenase): Gldc; dihydrolipoyl dehydrogenase: Dld; glycine cleavage system T protein (aminomethyltransferase): Amt; glycine cleavage system H protein: Gcsh (110300227).

## Betaine metabolism, animals, betaine => glycine (module M00974, complete in this genome)
(1) Betaine => N,N-Dimethylglycine. Betaine + L-Homocysteine <=> N,N-Dimethylglycine + L-Methionine (R02821, EC 2.1.1.5). Catalysed by betaine-homocysteine S-methyltransferase: Bhmt (110307549).
(2) N,N-Dimethylglycine => Sarcosine. N,N-Dimethylglycine + Tetrahydrofolate + Electron-transferring flavoprotein <=> Sarcosine + 5,10-Methylenetetrahydrofolate + Reduced electron-transferring flavoprotein (R01565, EC 1.5.8.4). Catalysed by dimethylglycine dehydrogenase: Dmgdh (110307602).
(3) Sarcosine => Glycine. Sarcosine + Tetrahydrofolate + Electron-transferring flavoprotein <=> Glycine + 5,10-Methylenetetrahydrofolate + Reduced electron-transferring flavoprotein (R00611, EC 1.5.8.3). Catalysed by sarcosine dehydrogenase: Sardh (110310298).

## Cysteine biosynthesis, homocysteine + serine => cysteine (module M00338, complete in this genome)
(1) L-Serine + L-Homocysteine => L-Cystathionine. L-Serine + L-Homocysteine <=> L-Cystathionine + H2O (R01290, EC 4.2.1.22). Catalysed by cystathionine beta-synthase: Cbs (110312342).
(2) L-Cystathionine <=> L-Cysteine. L-Cystathionine + H2O <=> L-Cysteine + Ammonia + 2-Oxobutanoate (R01001, EC 4.4.1.1). Catalysed by cystathionine gamma-lyase: Cth (110291304).

## Creatine pathway (module M00047, complete in this genome)
(1) L-Arginine => Guanidinoacetate. L-Arginine + Glycine <=> L-Ornithine + Guanidinoacetate (R00565, EC 2.1.4.1). Catalysed by glycine amidinotransferase: Gatm (110284514).
(2) Guanidinoacetate => Creatine. S-Adenosyl-L-methionine + Guanidinoacetate <=> S-Adenosyl-L-homocysteine + Creatine (R01883, EC 2.1.1.2). Catalysed by guanidinoacetate N-methyltransferase: Gamt (110303213).
(3) Creatine => Phosphocreatine. ATP + Creatine <=> ADP + Phosphocreatine (R01881, EC 2.7.3.2). Catalysed by creatine kinase: Ckmt1b (110290017), Ckb (110306752), Ckmt2 (110308181); creatine kinase M-type: Ckm (110298736).
(4) Phosphocreatine => Creatinine. Phosphocreatine <=> Creatinine + Orthophosphate (R07420). Non-enzymatic.

## Further reactions
  Sarcosine => Glycine. Sarcosine + H2O + Oxygen <=> Glycine + Formaldehyde + Hydrogen peroxide (R00610, EC 1.5.3.1). Catalysed by sarcosine oxidase / L-pipecolate oxidase: Pipox (110304694).
  Glycine <=> L-Serine. 5,10-Methylenetetrahydrofolate + Glycine + H2O <=> Tetrahydrofolate + L-Serine (R00945, EC 2.1.2.1). Catalysed by glycine hydroxymethyltransferase: Shmt2 (110302965), Shmt1 (110305224).
  L-Serine => Pyruvate. L-Serine <=> Pyruvate + Ammonia (R00220, EC 4.3.1.17, 4.3.1.19). Catalysed by L-serine/L-threonine ammonia-lyase: Sdsl (110294432), Sds (110295099).
  L-Threonine <=> Glycine. L-Threonine <=> Glycine + Acetaldehyde (R00751, EC 4.1.2.48). Catalysed by threonine aldolase: 110305962.
  Glycine => Glyoxylate. Glycine + H2O + Oxygen <=> Glyoxylate + Ammonia + Hydrogen peroxide (R00366, EC 1.4.3.3). Catalysed by D-amino-acid oxidase: Dao (110295014).
  Glycine <=> Sarcosine. S-Adenosyl-L-methionine + Glycine <=> S-Adenosyl-L-homocysteine + Sarcosine (R00367, EC 2.1.1.20). Catalysed by glycine N-methyltransferase: Gnmt (110284012).
  Glycine <=> L-2-Amino-3-oxobutanoic acid. Acetyl-CoA + Glycine <=> CoA + L-2-Amino-3-oxobutanoic acid (R00371, EC 2.3.1.29). Catalysed by glycine C-acetyltransferase: Gcat (110310366).
  Aminoacetone => Methylglyoxal. Aminoacetone + H2O + Oxygen <=> Methylglyoxal + Ammonia + Hydrogen peroxide (R02529, EC 1.4.3.21, 1.4.3.4). Catalysed by monoamine oxidase: Maoa (110286552), Maob (110287084); primary-amine oxidase: Aoc3 (110305611), Aoc2 (110305720).
  Glycine <=> Glyoxylate. Glycine + 2-Oxoglutarate <=> Glyoxylate + L-Glutamate (R00372, EC 2.6.1.44). Catalysed by alanine-glyoxylate transaminase / (R)-3-amino-2-methylpropionate-pyruvate transaminase: Agxt2 (110310555); alanine-glyoxylate transaminase / serine-glyoxylate transaminase / serine-pyruvate transaminase: Agxt (110296726).
  Glycine => 5-Aminolevulinate. Succinyl-CoA + Glycine <=> 5-Aminolevulinate + CoA + CO2 (R00830, EC 2.3.1.37). Catalysed by 5-aminolevulinate synthase: Alas2 (110286625), Alas1 (110300966).
  Glycine <=> L-Allothreonine. L-Allothreonine <=> Glycine + Acetaldehyde (R06171, EC 4.1.2.48). Catalysed by threonine aldolase: 110305962.
  L-Threonine => 2-Oxobutanoate. L-Threonine <=> 2-Oxobutanoate + Ammonia (R00996, EC 4.3.1.19). Catalysed by L-serine/L-threonine ammonia-lyase: Sdsl, Sds.
  L-Threonine => L-2-Amino-3-oxobutanoic acid. L-Threonine + NAD+ <=> L-2-Amino-3-oxobutanoic acid + NADH + H+ (R01465, EC 1.1.1.103). Catalysed by threonine 3-dehydrogenase: 110309767.
  L-Serine <=> Hydroxypyruvate. L-Serine + Pyruvate <=> Hydroxypyruvate + L-Alanine (R00585, EC 2.6.1.51). Catalysed by alanine-glyoxylate transaminase / serine-glyoxylate transaminase / serine-pyruvate transaminase: Agxt.
  L-Serine <=> Glycine. L-Serine + Glyoxylate <=> Hydroxypyruvate + Glycine (R00588, EC 2.6.1.45). Catalysed by alanine-glyoxylate transaminase / serine-glyoxylate transaminase / serine-pyruvate transaminase: Agxt.
  L-Serine <=> D-Serine (R00589, EC 5.1.1.18). Catalysed by serine racemase: Srr (110304703).
  L-Serine => L-Cysteine. L-Serine + Hydrogen sulfide <=> L-Cysteine + H2O (R00891, EC 4.2.1.22). Catalysed by cystathionine beta-synthase: Cbs.
  D-Glycerate <=> Hydroxypyruvate. D-Glycerate + NAD+ <=> Hydroxypyruvate + NADH + H+ (R01388, EC 1.1.1.81). Catalysed by glyoxylate/hydroxypyruvate reductase: Grhpr (110292456).
  D-Glycerate <=> Hydroxypyruvate. D-Glycerate + NADP+ <=> Hydroxypyruvate + NADPH + H+ (R01392, EC 1.1.1.79, 1.1.1.81). Catalysed by glyoxylate/hydroxypyruvate reductase: Grhpr.
  D-Glycerate => 2-Phospho-D-glycerate. D-Glycerate + ATP <=> 2-Phospho-D-glycerate + ADP (R08572, EC 2.7.1.165). Catalysed by glycerate 2-kinase: Glyctk (110301711).
  2-Phospho-D-glycerate <=> 3-Phospho-D-glycerate (R01518, EC 5.4.2.11). Catalysed by 2,3-bisphosphoglycerate-dependent phosphoglycerate mutase: Pgam1 (110285594), Pgam2 (110305623); bisphosphoglycerate/phosphoglycerate mutase: Bpgm (110296243).

## Compounds on the reference map, across all species
CO2; Ammonia; Pyruvate; Glycine; Glyoxylate; L-Aspartate; L-Serine; L-Tryptophan; L-Cysteine; Tetrahydrofolate; 2-Oxobutanoate; Choline; 5,10-Methylenetetrahydrofolate; Hydroxypyruvate; L-Threonine; 3-Phospho-D-glycerate; Sarcosine; D-Glycerate; L-Homoserine; Creatine; 5-Aminolevulinate; L-Aspartate 4-semialdehyde; Methylglyoxal; Betaine aldehyde; Guanidinoacetate; 2-Phospho-D-glycerate; Betaine; D-Serine; 1,3-Diaminopropane; O-Phospho-L-serine; N,N-Dimethylglycine; O-Phospho-L-homoserine; [Protein]-S8-aminomethyldihydrolipoyllysine; Aminoacetone; Lipoylprotein; L-Cystathionine; Phosphatidylserine; Dihydrolipoylprotein; 4-Phospho-L-aspartate; (R)-1-Aminopropan-2-ol; 3-Phosphonooxypyruvate; L-2,4-Diaminobutanoate; L-2-Amino-3-oxobutanoic acid; L-Allothreonine; Ectoine; N(gamma)-Acetyldiaminobutyrate; 5-Hydroxyectoine; N(alpha)-Acetyl-L-2,4-diaminobutyrate; (2S,3S)-2-Acetamido-3-hydroxy-4-aminobutyrate; 4-Amino-L-allothreonine

## Modules complete in this genome
  Serine biosynthesis, glycerate-3P => serine (M00020)
  Cysteine biosynthesis, homocysteine + serine => cysteine (M00338)
  Creatine pathway (M00047)
  Betaine biosynthesis, choline => betaine (M00555)
  Glycine cleavage system (M00621)
  Betaine metabolism, animals, betaine => glycine (M00974)

## Related pathways
  Glycolysis / Gluconeogenesis; Citrate cycle (TCA cycle); Purine metabolism; Alanine, aspartate and glutamate metabolism; Cysteine and methionine metabolism; Valine, leucine and isoleucine biosynthesis; Arginine and proline metabolism; D-Amino acid metabolism; Glycerophospholipid metabolism; Sphingolipid metabolism; Pyruvate metabolism; Glyoxylate and dicarboxylate metabolism; Propanoate metabolism; Porphyrin metabolism; Sulfur metabolism
